# DNA damage response > homologous recombination repair (HR) > Smc5-Smc6 complex > NSE2-SMC5-SMC6 subcomplex

Organism: Tarenaya hassleriana
Source: MapMan bin assignment (PLAZA 5.0)

DNA damage response > homologous recombination repair (HR) > Smc5-Smc6 complex > NSE2-SMC5-SMC6 subcomplex > component SMC5 (1):
THA.LOC104819098

DNA damage response > homologous recombination repair (HR) > Smc5-Smc6 complex > NSE2-SMC5-SMC6 subcomplex > SUMO-ligase component HYP2/NSE2 (1):
- THA.LOC104818093

Identifier: 14.3.6.1
Parent bin: DNA damage response > homologous recombination repair (HR) > Smc5-Smc6 complex
Child terms with annotated genes: DNA damage response > homologous recombination repair (HR) > Smc5-Smc6 complex > NSE2-SMC5-SMC6 subcomplex > component SMC5 (1); DNA damage response > homologous recombination repair (HR) > Smc5-Smc6 complex > NSE2-SMC5-SMC6 subcomplex > SUMO-ligase component HYP2/NSE2 (1)
